(S)-allantoin degradation in Kroppenstedtia eburnea

Class: Nitrogen metabolism. Proteins placed by automatic annotation (unreviewed entries).

Sub-pathway: allantoate from (S)-allantoin
Step 1 of 1: allantoinase (EC 3.5.2.5). Genes: allB (SAMN05421790_101524, A0A1N7IYW0)
  (S)-allantoin + H2O = allantoate + H(+) [RHEA:17029]
